Organism: Ricinus communis
Source: PlantRegMap
Method: promoter motif matches that lie in conserved elements or pass the FunTFBS conservation filter

Targets with a functional binding site (FunTFBS) (10):
27568.t000014 30169.t000290 29758.t000013 29830.t000044 30147.t000091 30073.t000124 30180.t000045 30170.t000212 29690.t000010 28694.t000020

Targets with a motif in a conserved element (20):
27504.t000020, 27524.t000001, 29631.t000019, 29692.t000001, 29788.t000020, 29794.t000153, 29841.t000110, 29848.t000188, 29868.t000016, 29889.t000131, 29930.t000025, 30008.t000023, 30055.t000070, 30055.t000071, 30061.t000008, 30078.t000125, 30185.t000008, 30185.t000019, 30190.t000429, 30200.t000001

Regulon: 30174.t000200 targets
